Organism: Rhodococcus maanshanensis. Proteins placed by automatic annotation (unreviewed entries).

Sub-pathway: 7,8-diaminononanoate from 8-amino-7-oxononanoate (SAM route)
Step 1 of 1: adenosylmethionine--8-amino-7-oxononanoate transaminase (EC 2.6.1.62). Genes: bioA (SAMN05444583_11495, A0A1H7SXT5)
  (8S)-8-amino-7-oxononanoate + S-adenosyl-L-methionine = S-adenosyl-4-methylsulfanyl-2-oxobutanoate + (7R,8S)-7,8-diammoniononanoate [RHEA:16861]

Sub-pathway: biotin from 7,8-diaminononanoate
Step 1 of 2: dethiobiotin synthase (EC 6.3.3.3). Genes: bioD (SAMN05444583_11497, A0A1H7SXQ7)
  (7R,8S)-7,8-diammoniononanoate + CO2 + ATP = (4R,5S)-dethiobiotin + ADP + phosphate + 3 H(+) [RHEA:15805]
Step 2 of 2: biotin synthase (EC 2.8.1.6). Genes: bioB (SAMN05444583_114107, A0A1H7SYP2)
  (4R,5S)-dethiobiotin + (sulfur carrier)-SH + 2 reduced [2Fe-2S]-[ferredoxin] + 2 S-adenosyl-L-methionine = (sulfur carrier)-H + biotin + 2 5'-deoxyadenosine + 2 L-methionine + 2 oxidized [2Fe-2S]-[ferredoxin] [RHEA:22060]

Pathway: biotin biosynthesis (cofactor biosynthesis) in Rhodococcus maanshanensis.
